# Quorum sensing - Sellimonas caecigallum
KEGG pathway scag02024
Organism: Sellimonas caecigallum (Prokaryotes > Bacteria > Clostridia > Sellimonas)
Genes are placed on KEGG's reference pathway by orthology. The organism may not use every step.
Only part of this genome's gene assignments is listed here.
Class: Cellular Processes > Cellular community - prokaryotes

Genes
ACI3DM_10835: 3-deoxy-7-phosphoheptulonate synthase [K01626; EC 2.5.1.54]
ACI3DM_07460: class I adenylate-forming enzyme family protein [K01897; EC 6.2.1.3]
secA (ACI3DM_09740): preprotein translocase subunit SecA [K03070; EC 7.4.2.8]
secE (ACI3DM_07575): preprotein translocase subunit SecE [K03073]
secG (ACI3DM_09335): preprotein translocase subunit SecG [K03075]
secY (ACI3DM_08185): preprotein translocase subunit SecY [K03076]
ffh (ACI3DM_13075): signal recognition particle subunit SRP54 [K03106; EC 3.6.5.4]
ftsY (ACI3DM_11700): fused signal recognition particle receptor [K03110]
yajC (ACI3DM_01080): preprotein translocase subunit YajC [K03210]
spo0A (ACI3DM_10755): two-component system, response regulator, stage 0 sporulation protein A [K07699]
secD (ACI3DM_02010): SecD/SecF fusion protein [K12257]
ACI3DM_09010: ABC transporter ATP-binding protein [K15583]
